Amino acid metabolism > degradation > aromatic amino acid > aromatic-amino-acid aminotransferase
Lactuca sativa, MapMan bin assignment (PLAZA 5.0)

Identifier: 4.2.8.1
Parent bin: Amino acid metabolism > degradation > aromatic amino acid

Genes assigned to this bin (1):
- Lsat_1_v5_gn_4_104321
